A KEGG organism pathway
Organism: Rhodococcus jostii (Prokaryotes > Bacteria > Actinomycetota > Rhodococcus)
Projected from a reference pathway through KEGG orthologs, so not all of it need apply to this organism.

## Reaction sequence 1
1. Propanoyl-CoA => (S)-Methylmalonyl-CoA. ATP + Propanoyl-CoA + HCO3- <=> ADP + Orthophosphate + (S)-Methylmalonyl-CoA (R01859, EC 6.4.1.3). Catalysed by propionyl-CoA carboxylase alpha subunit: RHA1_ro01930; acetyl-CoA/propionyl-CoA/long-chain acyl-CoA carboxylase, biotin carboxylase, biotin carboxyl carrier protein: RHA1_ro03742, RHA1_ro08921, RHA1_ro06282; acetyl-CoA/propionyl-CoA carboxylase carboxyl transferase subunit: pccB1 (RHA1_ro01202).
2. (S)-Methylmalonyl-CoA <=> (R)-Methylmalonyl-CoA. (R)-Methylmalonyl-CoA <=> (S)-Methylmalonyl-CoA (R02765, EC 5.1.99.1). Catalysed by methylmalonyl-CoA/ethylmalonyl-CoA epimerase: RHA1_ro01456.
3. (R)-Methylmalonyl-CoA <=> Succinyl-CoA (R00833, EC 5.4.99.2). Catalysed by methylmalonyl-CoA mutase: mutB (RHA1_ro07234), mutA (RHA1_ro07233).

## Reaction sequence 2 (genes listed for only part of it)
1. L-Leucine <=> 4-Methyl-2-oxopentanoate. L-Leucine + 2-Oxoglutarate <=> 4-Methyl-2-oxopentanoate + L-Glutamate (R01090, EC 2.6.1.42). Catalysed by branched-chain amino acid aminotransferase: ilvE1 (RHA1_ro01147), ilvE3 (RHA1_ro04442), ilvE2 (RHA1_ro02970).
2. 4-Methyl-2-oxopentanoate + Enzyme N6-(lipoyl)lysine => [Dihydrolipoyllysine-residue (2-methylpropanoyl)transferase] S-(3-methylbutanoyl)dihydrolipoyllysine. 4-Methyl-2-oxopentanoate + Thiamin diphosphate <=> 3-Methyl-1-hydroxybutyl-ThPP + CO2 (R07601, EC 1.2.4.4). Catalysed by 2-oxoisovalerate dehydrogenase E1 component subunit alpha: pdhA2 (RHA1_ro03321), pdhA3 (RHA1_ro03380), pdhA1 (RHA1_ro01576); 2-oxoisovalerate dehydrogenase E1 component subunit beta: RHA1_ro01577, pdhB1 (RHA1_ro03320), pdhB2 (RHA1_ro03379); 2-oxoisovalerate dehydrogenase E1 component: RHA1_ro03301. Then: 3-Methyl-1-hydroxybutyl-ThPP + Enzyme N6-(lipoyl)lysine <=> [Dihydrolipoyllysine-residue (2-methylpropanoyl)transferase] S-(3-methylbutanoyl)dihydrolipoyllysine + Thiamin diphosphate (R07602, EC 1.2.4.4). Catalysed by 2-oxoisovalerate dehydrogenase E1 component subunit alpha: pdhA2, pdhA3, pdhA1; 2-oxoisovalerate dehydrogenase E1 component subunit beta: RHA1_ro01577, pdhB1, pdhB2; 2-oxoisovalerate dehydrogenase E1 component: RHA1_ro03301.
3. [Dihydrolipoyllysine-residue (2-methylpropanoyl)transferase] S-(3-methylbutanoyl)dihydrolipoyllysine => 3-Methylbutanoyl-CoA + Enzyme N6-(dihydrolipoyl)lysine. 3-Methylbutanoyl-CoA + Enzyme N6-(dihydrolipoyl)lysine <=> CoA + [Dihydrolipoyllysine-residue (2-methylpropanoyl)transferase] S-(3-methylbutanoyl)dihydrolipoyllysine (R04097, EC 2.3.1.168). Catalysed by 2-oxoisovalerate dehydrogenase E2 component (dihydrolipoyl transacylase): RHA1_ro03378, pdhC (RHA1_ro03319), RHA1_ro01578.
4. Enzyme N6-(dihydrolipoyl)lysine => Enzyme N6-(lipoyl)lysine. Enzyme N6-(dihydrolipoyl)lysine + NAD+ <=> Enzyme N6-(lipoyl)lysine + NADH + H+ (R07618, EC 1.8.1.4). Catalysed by dihydrolipoyl dehydrogenase: dldH1 (RHA1_ro02140), lpdA (RHA1_ro11024), dldH2 (RHA1_ro02927), dldH4 (RHA1_ro03377), dldH3 (RHA1_ro03318).
5. From the product of step 3: 3-Methylbutanoyl-CoA => 3-Methylcrotonyl-CoA. 3-Methylbutanoyl-CoA + FAD <=> 3-Methylcrotonyl-CoA + FADH2 (R04095, EC 1.3.8.4, 1.3.8.7). Catalysed by acyl-CoA dehydrogenase: RHA1_ro06399, RHA1_ro08438, RHA1_ro09029, RHA1_ro10306, RHA1_ro04754, RHA1_ro01875, RHA1_ro06682, RHA1_ro05756, RHA1_ro02341, RHA1_ro01932, RHA1_ro03059, RHA1_ro06629, RHA1_ro10128, RHA1_ro10357, RHA1_ro02696, RHA1_ro03093, RHA1_ro03965, RHA1_ro05713, RHA1_ro05896, RHA1_ro01504, RHA1_ro03058, RHA1_ro02336, RHA1_ro03612; isovaleryl-CoA dehydrogenase: RHA1_ro11032.
6. 3-Methylcrotonyl-CoA => 3-Methylglutaconyl-CoA. ATP + 3-Methylcrotonyl-CoA + HCO3- <=> ADP + Orthophosphate + 3-Methylglutaconyl-CoA (R04138, EC 6.4.1.4). Catalysed by 3-methylcrotonyl-CoA carboxylase alpha subunit: accC1 (RHA1_ro06096); 3-methylcrotonyl-CoA carboxylase beta subunit: RHA1_ro06095.
7. 3-Methylglutaconyl-CoA <=> (S)-3-Hydroxy-3-methylglutaryl-CoA. Reaction R02085. No gene is listed for this step.
8. (S)-3-Hydroxy-3-methylglutaryl-CoA => Acetoacetate. (S)-3-Hydroxy-3-methylglutaryl-CoA <=> Acetyl-CoA + Acetoacetate (R01360, EC 4.1.3.4). Catalysed by hydroxymethylglutaryl-CoA lyase: RHA1_ro05078, RHA1_ro04924.

## Further reactions
  3-Methyl-2-oxobutanoic acid + Thiamin diphosphate => 2-Methyl-1-hydroxypropyl-ThPP. 3-Methyl-2-oxobutanoic acid + Thiamin diphosphate <=> 2-Methyl-1-hydroxypropyl-ThPP + CO2 (R07599, EC 1.2.4.4). Catalysed by 2-oxoisovalerate dehydrogenase E1 component subunit alpha: pdhA2, pdhA3, pdhA1; 2-oxoisovalerate dehydrogenase E1 component subunit beta: RHA1_ro01577, pdhB1, pdhB2; 2-oxoisovalerate dehydrogenase E1 component: RHA1_ro03301.
  2-Methyl-1-hydroxypropyl-ThPP + Enzyme N6-(lipoyl)lysine <=> [Dihydrolipoyllysine-residue (2-methylpropanoyl)transferase] S-(2-methylpropanoyl)dihydrolipoyllysine + Thiamin diphosphate (R07600, EC 1.2.4.4). Catalysed by 2-oxoisovalerate dehydrogenase E1 component subunit alpha: pdhA2, pdhA3, pdhA1; 2-oxoisovalerate dehydrogenase E1 component subunit beta: RHA1_ro01577, pdhB1, pdhB2; 2-oxoisovalerate dehydrogenase E1 component: RHA1_ro03301.
  (S)-3-Methyl-2-oxopentanoic acid + Thiamin diphosphate => 2-Methyl-1-hydroxybutyl-ThPP. (S)-3-Methyl-2-oxopentanoic acid + Thiamin diphosphate <=> 2-Methyl-1-hydroxybutyl-ThPP + CO2 (R07603, EC 1.2.4.4). Catalysed by 2-oxoisovalerate dehydrogenase E1 component subunit alpha: pdhA2, pdhA3, pdhA1; 2-oxoisovalerate dehydrogenase E1 component subunit beta: RHA1_ro01577, pdhB1, pdhB2; 2-oxoisovalerate dehydrogenase E1 component: RHA1_ro03301.
  Enzyme N6-(lipoyl)lysine + 2-Methyl-1-hydroxybutyl-ThPP => [Dihydrolipoyllysine-residue (2-methylpropanoyl)transferase] S-(2-methylbutanoyl)dihydrolipoyllysine + Thiamin diphosphate. 2-Methyl-1-hydroxybutyl-ThPP + Enzyme N6-(lipoyl)lysine <=> [Dihydrolipoyllysine-residue (2-methylpropanoyl)transferase] S-(2-methylbutanoyl)dihydrolipoyllysine + Thiamin diphosphate (R07604, EC 1.2.4.4). Catalysed by 2-oxoisovalerate dehydrogenase E1 component subunit alpha: pdhA2, pdhA3, pdhA1; 2-oxoisovalerate dehydrogenase E1 component subunit beta: RHA1_ro01577, pdhB1, pdhB2; 2-oxoisovalerate dehydrogenase E1 component: RHA1_ro03301.
  [Dihydrolipoyllysine-residue (2-methylpropanoyl)transferase] S-(2-methylbutanoyl)dihydrolipoyllysine => (S)-2-Methylbutanoyl-CoA + Enzyme N6-(dihydrolipoyl)lysine. (S)-2-Methylbutanoyl-CoA + Enzyme N6-(dihydrolipoyl)lysine <=> CoA + [Dihydrolipoyllysine-residue (2-methylpropanoyl)transferase] S-(2-methylbutanoyl)dihydrolipoyllysine (R03174, EC 2.3.1.168). Catalysed by 2-oxoisovalerate dehydrogenase E2 component (dihydrolipoyl transacylase): RHA1_ro03378, pdhC, RHA1_ro01578.
  (S)-2-Methylbutanoyl-CoA => 2-Methylbut-2-enoyl-CoA. (S)-2-Methylbutanoyl-CoA + Acceptor <=> 2-Methylbut-2-enoyl-CoA + Reduced acceptor (R03172, EC 1.3.8.5, 1.3.8.7). Catalysed by acyl-CoA dehydrogenase: RHA1_ro06399, RHA1_ro08438, RHA1_ro09029, RHA1_ro10306, RHA1_ro04754, RHA1_ro01875, RHA1_ro06682, RHA1_ro05756, RHA1_ro02341, RHA1_ro01932, RHA1_ro03059, RHA1_ro06629, RHA1_ro10128, RHA1_ro10357, RHA1_ro02696, RHA1_ro03093, RHA1_ro03965, RHA1_ro05713, RHA1_ro05896, RHA1_ro01504, RHA1_ro03058, RHA1_ro02336, RHA1_ro03612; short-chain 2-methylacyl-CoA dehydrogenase: RHA1_ro06097.
  2-Methylbut-2-enoyl-CoA => (2S,3S)-3-Hydroxy-2-methylbutanoyl-CoA. (2S,3S)-3-Hydroxy-2-methylbutanoyl-CoA <=> 2-Methylbut-2-enoyl-CoA + H2O (R04204, EC 4.2.1.17). Catalysed by enoyl-CoA hydratase: RHA1_ro07071, RHA1_ro01538, RHA1_ro09031, RHA1_ro04094, RHA1_ro06453; 3-hydroxyacyl-CoA dehydrogenase / enoyl-CoA hydratase / 3-hydroxybutyryl-CoA epimerase: fadB1 (RHA1_ro04205), fadB2 (RHA1_ro06116).
  (2S,3S)-3-Hydroxy-2-methylbutanoyl-CoA <=> 2-Methylacetoacetyl-CoA. (2S,3S)-3-Hydroxy-2-methylbutanoyl-CoA + NAD+ <=> 2-Methylacetoacetyl-CoA + NADH + H+ (R04203, EC 1.1.1.35). Catalysed by 3-hydroxyacyl-CoA dehydrogenase / enoyl-CoA hydratase / 3-hydroxybutyryl-CoA epimerase: fadB1, fadB2.
  2-Methylacetoacetyl-CoA => Propanoyl-CoA + Acetyl-CoA. Propanoyl-CoA + Acetyl-CoA <=> CoA + 2-Methylacetoacetyl-CoA (R00927, EC 2.3.1.16). Catalysed by acetyl-CoA acyltransferase: RHA1_ro06853, RHA1_ro05543, RHA1_ro10318, RHA1_ro11185, RHA1_ro02294, RHA1_ro05064, RHA1_ro03951.
  Acetyl-CoA <=> Acetoacetyl-CoA. 2 Acetyl-CoA <=> CoA + Acetoacetyl-CoA (R00238, EC 2.3.1.16, 2.3.1.9). Catalysed by acetyl-CoA C-acetyltransferase: RHA1_ro02734, RHA1_ro04678, RHA1_ro04683, RHA1_ro05200, RHA1_ro05257, RHA1_ro01876, RHA1_ro01455, RHA1_ro01623, RHA1_ro08871, catF (RHA1_ro02517), RHA1_ro03892, RHA1_ro04204, RHA1_ro05686, RHA1_ro05815, RHA1_ro06115, RHA1_ro04599, RHA1_ro03391, RHA1_ro03022, RHA1_ro03024, RHA1_ro00399, pcaF (RHA1_ro01340), RHA1_ro03460, RHA1_ro05841; acetyl-CoA acyltransferase: RHA1_ro06853, RHA1_ro05543, RHA1_ro10318, RHA1_ro11185, RHA1_ro02294, RHA1_ro05064, RHA1_ro03951.
  [Dihydrolipoyllysine-residue (2-methylpropanoyl)transferase] S-(2-methylpropanoyl)dihydrolipoyllysine => 2-Methylpropanoyl-CoA + Enzyme N6-(dihydrolipoyl)lysine. 2-Methylpropanoyl-CoA + Enzyme N6-(dihydrolipoyl)lysine <=> CoA + [Dihydrolipoyllysine-residue (2-methylpropanoyl)transferase] S-(2-methylpropanoyl)dihydrolipoyllysine (R02662, EC 2.3.1.168). Catalysed by 2-oxoisovalerate dehydrogenase E2 component (dihydrolipoyl transacylase): RHA1_ro03378, pdhC, RHA1_ro01578.
  2-Methylpropanoyl-CoA => 2-Methylprop-2-enoyl-CoA. 2-Methylpropanoyl-CoA + Acceptor <=> 2-Methylprop-2-enoyl-CoA + Reduced acceptor (R02661, EC 1.3.8.5, 1.3.8.7). Catalysed by acyl-CoA dehydrogenase: RHA1_ro06399, RHA1_ro08438, RHA1_ro09029, RHA1_ro10306, RHA1_ro04754, RHA1_ro01875, RHA1_ro06682, RHA1_ro05756, RHA1_ro02341, RHA1_ro01932, RHA1_ro03059, RHA1_ro06629, RHA1_ro10128, RHA1_ro10357, RHA1_ro02696, RHA1_ro03093, RHA1_ro03965, RHA1_ro05713, RHA1_ro05896, RHA1_ro01504, RHA1_ro03058, RHA1_ro02336, RHA1_ro03612; short-chain 2-methylacyl-CoA dehydrogenase: RHA1_ro06097.
  2-Methylprop-2-enoyl-CoA => (S)-3-Hydroxyisobutyryl-CoA. 2-Methylprop-2-enoyl-CoA + H2O <=> (S)-3-Hydroxyisobutyryl-CoA (R04224, EC 4.2.1.17). Catalysed by enoyl-CoA hydratase: RHA1_ro07071, RHA1_ro01538, RHA1_ro09031, RHA1_ro04094, RHA1_ro06453; 3-hydroxyacyl-CoA dehydrogenase / enoyl-CoA hydratase / 3-hydroxybutyryl-CoA epimerase: fadB1, fadB2.
  (S)-3-Hydroxyisobutyrate <=> (S)-Methylmalonate semialdehyde. (S)-3-Hydroxyisobutyrate + NAD+ <=> (S)-Methylmalonate semialdehyde + NADH + H+ (R05066, EC 1.1.1.31). Catalysed by 3-hydroxyisobutyrate dehydrogenase: mmsB2 (RHA1_ro05332), mmsB1 (RHA1_ro01539), RHA1_ro08845, mmsB3 (RHA1_ro07079).
  (S)-Methylmalonate semialdehyde => Methylmalonate. (S)-Methylmalonate semialdehyde + NAD+ + H2O <=> Methylmalonate + NADH + H+ (R03869, EC 1.2.1.3). Catalysed by aldehyde dehydrogenase (NAD+): RHA1_ro10302, RHA1_ro05244, RHA1_ro04663, RHA1_ro03066, RHA1_ro07077, aldH1 (RHA1_ro08090), RHA1_ro06678, RHA1_ro00340, RHA1_ro00395, RHA1_ro00646, RHA1_ro03358, RHA1_ro05182, RHA1_ro01771.
  3-Methylcrotonyl-CoA <=> 3-Hydroxyisovaleryl-CoA. 3-Hydroxyisovaleryl-CoA <=> 3-Methylcrotonyl-CoA + H2O (R04137, EC 4.2.1.17). Catalysed by enoyl-CoA hydratase: RHA1_ro07071, RHA1_ro01538, RHA1_ro09031, RHA1_ro04094, RHA1_ro06453; 3-hydroxyacyl-CoA dehydrogenase / enoyl-CoA hydratase / 3-hydroxybutyryl-CoA epimerase: fadB1, fadB2.
  Acetoacetate <=> Acetoacetyl-CoA. Succinyl-CoA + Acetoacetate <=> Succinate + Acetoacetyl-CoA (R00410, EC 2.8.3.5). Catalysed by 3-oxoacid CoA-transferase subunit A: pcaI1 (RHA1_ro03781), pcaI2 (RHA1_ro03894), pcaI (RHA1_ro01334); 3-oxoacid CoA-transferase subunit B: pcaJ2 (RHA1_ro03780), pcaJ3 (RHA1_ro03893), pcaJ (RHA1_ro01333).
  Acetoacetate => Acetoacetyl-CoA. ATP + Acetoacetate + CoA <=> AMP + Diphosphate + Acetoacetyl-CoA (R01357, EC 6.2.1.16). Catalysed by acetoacetyl-CoA synthetase: RHA1_ro06100, RHA1_ro00539.
  L-Valine <=> 3-Methyl-2-oxobutanoic acid. L-Valine + 2-Oxoglutarate <=> 3-Methyl-2-oxobutanoic acid + L-Glutamate (R01214, EC 2.6.1.42). Catalysed by branched-chain amino acid aminotransferase: ilvE1, ilvE3, ilvE2.
  L-Valine <=> 3-Methyl-2-oxobutanoic acid. L-Valine + H2O + NAD+ <=> 3-Methyl-2-oxobutanoic acid + Ammonia + NADH + H+ (R01434, EC 1.4.1.23). Catalysed by valine dehydrogenase (NAD+): RHA1_ro01628.
  2-Methyl-3-oxopropanoate => Propanoyl-CoA. 2-Methyl-3-oxopropanoate + CoA + NAD+ <=> Propanoyl-CoA + CO2 + NADH + H+ (R00922, EC 1.2.1.27). Catalysed by malonate-semialdehyde dehydrogenase (acetylating) / methylmalonate-semialdehyde dehydrogenase: mmsA3 (RHA1_ro04468), mmsA2 (RHA1_ro01542), RHA1_ro10225, mmsA1 (RHA1_ro01357), RHA1_ro04548.
  L-Isoleucine <=> (S)-3-Methyl-2-oxopentanoic acid. L-Isoleucine + 2-Oxoglutarate <=> (S)-3-Methyl-2-oxopentanoic acid + L-Glutamate (R02199, EC 2.6.1.42). Catalysed by branched-chain amino acid aminotransferase: ilvE1, ilvE3, ilvE2.
  L-3-Aminoisobutanoate <=> (S)-Methylmalonate semialdehyde. L-3-Aminoisobutanoate + 2-Oxoglutarate <=> (S)-Methylmalonate semialdehyde + L-Glutamate (R04188, EC 2.6.1.22). Catalysed by 4-aminobutyrate aminotransferase / (S)-3-amino-2-methylpropionate transaminase / 5-aminovalerate transaminase: gabT3 (RHA1_ro05598).

Name of this pathway: Valine, leucine and isoleucine degradation - Rhodococcus jostii
KEGG pathway rha00280
Class: Metabolism > Amino acid metabolism

## Modules complete in this genome
  Propanoyl-CoA metabolism, propanoyl-CoA => succinyl-CoA (M00741)
